MapMan bin: Chromatin organisation > nucleosome remodeling > ALC1 chromatin remodeling complex
Species: Oryza sativa ssp. indica
Database: MapMan bin assignment (PLAZA 5.0)
Identifier: 12.4.5
Parent bin: Chromatin organisation > nucleosome remodeling
Child terms with annotated genes: Chromatin organisation > nucleosome remodeling > ALC1 chromatin remodeling complex > ATPase component ALC1 (1)

Chromatin organisation > nucleosome remodeling > ALC1 chromatin remodeling complex > ATPase component ALC1 (1):
- OsR498G0305070200.01
